Pathway: Lysine degradation - Agrococcus phoenicis
KEGG pathway aphn00310
Organism: Agrococcus phoenicis (Prokaryotes > Bacteria > Actinomycetota > Agrococcus)
Genes are placed on KEGG's reference pathway by orthology. The organism may not use every step.
Only part of this genome's gene assignments is listed here.
Class: Metabolism > Amino acid metabolism

[Reactions]
* Enzyme N6-(dihydrolipoyl)lysine => Enzyme N6-(lipoyl)lysine. Enzyme N6-(dihydrolipoyl)lysine + NAD+ <=> Enzyme N6-(lipoyl)lysine + NADH + H+ (R07618, EC 1.8.1.4). Catalysed by dihydrolipoyl dehydrogenase: lpdA (AA0Z99_04205).
